1-deoxy-D-xylulose 5-phosphate biosynthesis in Saccharomonospora azurea NA-128

Class: Metabolic intermediate biosynthesis. Proteins placed by automatic annotation (unreviewed entries).

Sub-pathway: 1-deoxy-D-xylulose 5-phosphate from D-glyceraldehyde 3-phosphate and pyruvate
Step 1 of 1: 1-deoxy-D-xylulose-5-phosphate synthase (EC 2.2.1.7). Genes: dxs (SacazDRAFT_01114, H8G3J2)
  D-glyceraldehyde 3-phosphate + pyruvate + H(+) = 1-deoxy-D-xylulose 5-phosphate + CO2 [RHEA:12605]
